Pathway: Virion - Ebolavirus, Lyssavirus and Morbillivirus - Branchiostoma floridae (Florida lancelet)
KEGG pathway bfo03265
Organism: Branchiostoma floridae (Florida lancelet) (Eukaryotes > Animals > other Chordates > Cephalochordates)
Genes are placed on KEGG's reference pathway by orthology. The organism may not use every step.
Class: Genetic Information Processing > Information processing in viruses

[Genes]
118404688: NPC intracellular cholesterol transporter 1-like [K12385]
118404224: acetylcholine receptor subunit alpha-1-A-like [K04803]
118425372: neuronal acetylcholine receptor subunit alpha-10-like [K04803]
118407350: neural cell adhesion molecule 1-like [K06491]
118422449: neural cell adhesion molecule 2-like isoform X1 [K06491]
118405618: tumor necrosis factor receptor superfamily member 16-like [K02583]
118429899: tumor necrosis factor receptor superfamily member 16-like [K02583]
118429935: nectin-4-like isoform X1 [K06593]
118429931: protein amalgam-like isoform X1 [K06593]
118416605: hepatic lectin-like [K06563]
118426292: collectin-10-like [K06563]
118427168: CD209 antigen-like protein A [K06563]
118427169: CD209 antigen-like protein A [K06563]
118427170: CD209 antigen-like protein A [K06563]
118428134: collectin-10-like [K06563]
118428303: C-type lectin domain family 4 member F-like [K06563]
118422218: CD209 antigen-like protein E [K06563]
118431123: hepatic lectin-like [K06563]
118422792: CD209 antigen-like protein E [K06563]
